# Vesicle trafficking > exocytic trafficking

Organism: Pisum sativum
Source: MapMan bin assignment (PLAZA 5.0)

Vesicle trafficking > exocytic trafficking > Exocyst complex (39):
Psat0s2227g0120, Psat0s2723g0120, Psat0s2724g0040, Psat0s3702g0080, Psat0s3911g0160, Psat0s952g0040, Psat1g097800, Psat2g054160, Psat2g054200, Psat2g054640, Psat2g054720, Psat2g054880, Psat3g021680, Psat3g167520, Psat3g201360, Psat3g201840, Psat4g164920, Psat4g167560, Psat4g195800, Psat5g081120, Psat5g144280, Psat5g154400, Psat5g283440, Psat6g010640, Psat6g017800,
Psat6g032800, Psat6g061800, Psat6g086040, Psat6g130280, Psat6g162560, Psat6g172080, Psat6g186720, Psat6g244280, Psat7g009400, Psat7g130800, Psat7g220480, Psat7g231160, Psat7g261320, Psat7g263800

Vesicle trafficking > exocytic trafficking > exocytosis regulation (13):
Psat7g012720, Psat6g244240, Psat0s4751g0040, Psat5g270320, Psat5g054320, Psat7g009720, Psat2g140520, Psat2g156920, Psat1g207600, Psat5g222840, Psat1g207560, Psat7g190080, Psat7g111240

Vesicle trafficking > exocytic trafficking > secretory vesicle trafficking (7):
Psat1g143480 Psat6g084840 Psat2g063920 Psat3g010720 Psat4g011760 Psat6g153480 Psat4g013440

Identifier: 22.5
Parent bin: Vesicle trafficking
Child terms with annotated genes: Vesicle trafficking > exocytic trafficking > Exocyst complex (39); Vesicle trafficking > exocytic trafficking > exocytosis regulation (13); Vesicle trafficking > exocytic trafficking > secretory vesicle trafficking (7)
